Carotenoid biosynthesis - Pantoea vagans C9-1
KEGG pathway pva00906
Organism: Pantoea vagans C9-1 (Prokaryotes > Bacteria > Enterobacteria > Pantoea)
Derived from the reference map by orthology, which does not show that the pathway is active here.
Class: Metabolism > Metabolism of terpenoids and polyketides

Lycopene biosynthesis, geranylgeranyl-PP => lycopene (module M00097, complete in this genome):
1. Geranylgeranyl diphosphate => Prephytoene diphosphate. 2 Geranylgeranyl diphosphate <=> Diphosphate + Prephytoene diphosphate (R02065, EC 2.5.1.32). Catalysed by 15-cis-phytoene synthase: crtB (Pvag_pPag30171).
2. Prephytoene diphosphate => 15-cis-Phytoene. Prephytoene diphosphate <=> Diphosphate + 15-cis-Phytoene (R04218, EC 2.5.1.32). Catalysed by 15-cis-phytoene synthase: crtB.
3. 15-cis-Phytoene => 15,9'-dicis-Phytofluene. Reaction R09653. No gene is listed for this step.
4. 15,9'-dicis-Phytofluene => 9,15,9'-tricis-zeta-Carotene. Reaction R09654. No gene is listed for this step.
5. 9,15,9'-tricis-zeta-Carotene => 9,9'-dicis-zeta-Carotene. Reaction R09655. No gene is listed for this step.
6. 9,9'-dicis-zeta-Carotene => 7,9,9'-tricis-Neurosporene. Reaction R09656. No gene is listed for this step.
7. 7,9,9'-tricis-Neurosporene => 7,9,7',9'-tetracis-Lycopene. Reaction R09658. No gene is listed for this step.
8. 7,9,7',9'-tetracis-Lycopene => Lycopene. Reaction R07512. No gene is listed for this step.
9. From the product of step 2: 15-cis-Phytoene => all-trans-Phytofluene. 15-cis-Phytoene + Acceptor <=> all-trans-Phytofluene + Reduced acceptor (R09692, EC 1.3.99.28, 1.3.99.29, 1.3.99.31). Catalysed by phytoene desaturase: crtI (Pvag_pPag30172).
10. all-trans-Phytofluene => all-trans-zeta-Carotene. all-trans-Phytofluene + Acceptor <=> all-trans-zeta-Carotene + Reduced acceptor (R04787, EC 1.3.99.28, 1.3.99.29, 1.3.99.31). Catalysed by phytoene desaturase: crtI.
11. all-trans-zeta-Carotene => all-trans-Neurosporene. all-trans-zeta-Carotene + Reduced acceptor + Oxygen <=> all-trans-Neurosporene + 2 H2O + Acceptor (R04798, EC 1.3.99.26, 1.3.99.28, 1.3.99.31). Catalysed by phytoene desaturase: crtI.
12. all-trans-Neurosporene => Lycopene. all-trans-Neurosporene + Reduced acceptor + Oxygen <=> Lycopene + Acceptor + 2 H2O (R04800, EC 1.3.99.26, 1.3.99.31). Catalysed by phytoene desaturase: crtI.

Zeaxanthin biosynthesis, lycopene => beta-carotene => zeaxanthin (module M01045, complete in this genome):
1. Lycopene <=> gamma-Carotene (R05341, EC 5.5.1.19). Catalysed by lycopene beta-cyclase: crtY (Pvag_pPag30173).
2. gamma-Carotene <=> beta-Carotene (R03824, EC 5.5.1.19). Catalysed by lycopene beta-cyclase: crtY.
3. beta-Carotene => beta-Cryptoxanthin. beta-Carotene + 2 Reduced ferredoxin + H+ + Oxygen <=> beta-Cryptoxanthin + 2 Oxidized ferredoxin + H2O (R07558, EC 1.14.15.24). Catalysed by beta-carotene 3-hydroxylase: crtZ (Pvag_pPag30170).
4. beta-Cryptoxanthin => Zeaxanthin. beta-Cryptoxanthin + 2 Reduced ferredoxin + H+ + Oxygen <=> Zeaxanthin + 2 Oxidized ferredoxin + H2O (R07559, EC 1.14.15.24). Catalysed by beta-carotene 3-hydroxylase: crtZ.

Lutein biosynthesis, plants, lycopene => lutein (module M01040, partly present):
1. Lycopene => delta-Carotene. Reaction R06963. No gene is listed for this step.
2. delta-Carotene <=> alpha-Carotene (R06962, EC 5.5.1.19). Catalysed by lycopene beta-cyclase: crtY.
3. alpha-Carotene => Zeinoxanthin. alpha-Carotene + 2 Reduced ferredoxin + H+ + Oxygen <=> Zeinoxanthin + 2 Oxidized ferredoxin + H2O (R07530, EC 1.14.15.24). Catalysed by beta-carotene 3-hydroxylase: crtZ.
4. Zeinoxanthin => Lutein. Reaction R07531. No gene is listed for this step.

Further reactions:
- Canthaxanthin => Phoenicoxanthin. Canthaxanthin + 2 Reduced ferredoxin + H+ + Oxygen <=> Phoenicoxanthin + 2 Oxidized ferredoxin + H2O (R07568, EC 1.14.15.24). Catalysed by beta-carotene 3-hydroxylase: crtZ.
- Phoenicoxanthin => Astaxanthin. Phoenicoxanthin + 2 Reduced ferredoxin + H+ + Oxygen <=> Astaxanthin + 2 Oxidized ferredoxin + H2O (R07572, EC 1.14.15.24). Catalysed by beta-carotene 3-hydroxylase: crtZ.
- Prephytoene diphosphate => 15-cis-Phytoene. Prephytoene diphosphate <=> all-trans-Phytoene + Diphosphate (R07270, EC 2.5.1.32). Catalysed by 15-cis-phytoene synthase: crtB.
- all-trans-Neurosporene <=> beta-Zeacarotene (R04801, EC 5.5.1.19). Catalysed by lycopene beta-cyclase: crtY.
- beta-Zeacarotene <=> 7,8-Dihydro-beta-carotene (R07856, EC 5.5.1.19). Catalysed by lycopene beta-cyclase: crtY.
- alpha-Cryptoxanthin => Lutein. alpha-Cryptoxanthin + 2 Reduced ferredoxin + H+ + Oxygen <=> Lutein + 2 Oxidized ferredoxin + H2O (R07851, EC 1.14.15.24). Catalysed by beta-carotene 3-hydroxylase: crtZ.
- Echinenone => 3'-Hydroxyechinenone. Echinenone + 2 Reduced ferredoxin + H+ + Oxygen <=> 3'-Hydroxyechinenone + 2 Oxidized ferredoxin + H2O (R07561, EC 1.14.15.24). Catalysed by beta-carotene 3-hydroxylase: crtZ.
- 3'-Hydroxyechinenone => Adonixanthin. 3'-Hydroxyechinenone + 2 Reduced ferredoxin + H+ + Oxygen <=> Adonixanthin + 2 Oxidized ferredoxin + H2O (R07569, EC 1.14.15.24). Catalysed by beta-carotene 3-hydroxylase: crtZ.
- Echinenone => 3-Hydroxyechinenone. Echinenone + 2 Reduced ferredoxin + H+ + Oxygen <=> 3-Hydroxyechinenone + 2 Oxidized ferredoxin + H2O (R07562, EC 1.14.15.24). Catalysed by beta-carotene 3-hydroxylase: crtZ.
- 3-Hydroxyechinenone => Adonixanthin. 3-Hydroxyechinenone + 2 Reduced ferredoxin + H+ + Oxygen <=> Adonixanthin + 2 Oxidized ferredoxin + H2O (R07570, EC 1.14.15.24). Catalysed by beta-carotene 3-hydroxylase: crtZ.
- Zeaxanthin => Zeaxanthin diglucoside. Zeaxanthin + 2 UDP-glucose <=> Zeaxanthin diglucoside + 2 UDP (R07574, EC 2.4.1.276). Catalysed by zeaxanthin glucosyltransferase: crtX (Pvag_pPag30174).

Modules complete in this genome:
- Lycopene biosynthesis, geranylgeranyl-PP => lycopene (M00097)
- Zeaxanthin biosynthesis, lycopene => beta-carotene => zeaxanthin (M01045)
